Organism: Aquilegia oxysepala
Source: MapMan bin assignment (PLAZA 5.0)

Genes assigned to this bin (1):
- Aqoxy5G01009

MapMan bin: Chromatin organisation > nucleosome remodeling > SWI/SNF chromatin remodeling complexes > core modules > component SWP73
Identifier: 12.4.1.1.3
Parent bin: Chromatin organisation > nucleosome remodeling > SWI/SNF chromatin remodeling complexes > core modules
